Organism: Rasiella rasia. Proteins placed by automatic annotation (unreviewed entries).

Sub-pathway: L-leucine from 3-methyl-2-oxobutanoate
Step 4 of 4: branched-chain-amino-acid transaminase (EC 2.6.1.42). Genes: G5B37_13625 (A0A6G6GPV0)
  L-isoleucine + 2-oxoglutarate = (S)-3-methyl-2-oxopentanoate + L-glutamate [RHEA:24801]
  L-leucine + 2-oxoglutarate = 4-methyl-2-oxopentanoate + L-glutamate [RHEA:18321]
  L-valine + 2-oxoglutarate = 3-methyl-2-oxobutanoate + L-glutamate [RHEA:24813]

Pathway: L-leucine biosynthesis (amino-acid biosynthesis) in Rasiella rasia.
